CDP-diacylglycerol biosynthesis in Paraburkholderia largidicola

Class: Phospholipid metabolism. Proteins placed by automatic annotation (unreviewed entries).

Sub-pathway: CDP-diacylglycerol from sn-glycerol 3-phosphate
Step 3 of 3: phosphatidate cytidylyltransferase (EC 2.7.7.41). Genes: PPGU16_12770 (A0A7I8BJ64)
  a 1,2-diacyl-sn-glycero-3-phosphate + CTP + H(+) = a CDP-1,2-diacyl-sn-glycerol + diphosphate [RHEA:16229]
